Path2Models BMID000000140786: Pyruvate metabolism
Organism: Burkholderia phytofirmans (strain DSM 17436 / PsJN)
48 reactions and 134 genes.
The model assigns no subsystems; reactions are grouped by the KEGG pathway of their KEGG reaction, so a group may be only a fragment of its pathway. Arrows are two-way because the pipeline did not curate directions.

- CoA + acetoacetyl-CoA(4-) <-> 2 acetyl-CoA(4-) in the intracellular. Acetyl-CoA:acetyl-CoA C-acetyltransferase (EC 2.3.1.16, 2.3.1.9), encoded by Bphyt_0461 or Bphyt_1673 or Bphyt_1844 or Bphyt_1850 or Bphyt_1927 or Bphyt_4419 or Bphyt_5925. KEGG R00238.
- dihydrolipoylprotein + acetyl-CoA(4-) <-> CoA + [Dihydrolipoyllysine-residue acetyltransferase] S-acetyldihydrolipoyllysine in the intracellular. acetyl-CoA:enzyme N6-(dihydrolipoyl)lysine S-acetyltransferase (EC 2.3.1.12), encoded by Bphyt_2590 or Bphyt_5918 or Bphyt_1642 or Bphyt_2589 or Bphyt_2591 or Bphyt_3972 or Bphyt_5919 or Bphyt_5920. KEGG R02569.
- H(+) + [Dihydrolipoyllysine-residue acetyltransferase] S-acetyldihydrolipoyllysine + Thiamine diphosphate <-> 2-Hydroxyethyl-ThPP + Enzyme N6-(lipoyl)lysine in the intracellular. R03270 (EC 1.2.4.1), encoded by Bphyt_2591 or Bphyt_3972 or Bphyt_5919 or Bphyt_5920 or Bphyt_1642 or Bphyt_2589 or Bphyt_2590 or Bphyt_5918. KEGG R03270.
- H(+) + H(+) + pyruvate + Thiamine diphosphate <-> CO(2) + 2-Hydroxyethyl-ThPP in the intracellular. pyruvate:thiamin diphosphate acetaldehydetransferase (decarboxylating) (EC 1.2.4.1, 2.2.1.6, 4.1.1.1), encoded by Bphyt_2591 or Bphyt_3972 or Bphyt_5919 or Bphyt_5920 or Bphyt_1248 or Bphyt_1328 or Bphyt_1329 or Bphyt_2119 or Bphyt_3885 or Bphyt_6335 or Bphyt_1642 or Bphyt_2589 or Bphyt_2590 or Bphyt_5918 or MetaCyc_GJEX_3170_MONOMER or MetaCyc_GJEX_4035_MONOMER or MetaCyc_GJEX_2617_MONOMER or MetaCyc_GJEX_5992_MONOMER. KEGG R00014.
- H(+) + oxaloacetate + GTP <-> CO(2) + GDP(2-) + phosphoenolpyruvate in the intracellular. GTP:oxaloacetate carboxy-lyase (adding GTP;phosphoenolpyruvate-forming) (EC 4.1.1.32), encoded by Bphyt_0304 or Bphyt_1068 or MetaCyc_GJEX_304_MONOMER. KEGG R00431.
- H(+) + CO(2) + phosphoenolpyruvate + IDP <-> ITP(3-) + oxaloacetate in the intracellular. ITP:oxaloacetate carboxy-lyase (adding ITP; phosphoenolpyruvate-forming) (EC 4.1.1.32, 4.1.1.49), encoded by Bphyt_0304 or Bphyt_1068. KEGG R00726.
- H(+) + NADH(2-) + oxaloacetate <-> NAD(+) + (S)-malate in the intracellular. (S)-malate:NAD+ oxidoreductase (EC 1.1.1.299, 1.1.1.37, 1.1.1.38), encoded by Bphyt_6858 or MetaCyc_GJEX_2451_MONOMER. KEGG R00342.
- H2O + fumarate(2-) <-> (S)-malate in the intracellular. (S)-malate hydro-lyase (fumarate-forming) (EC 4.2.1.2), encoded by Bphyt_1413 or Bphyt_2947 or MetaCyc_GJEX_2985_MONOMER. KEGG R01082.
- CO(2) + pyruvate + NADPH <-> NADP(+) + (S)-malate in the intracellular. (S)-Malate:NADP+ oxidoreductase(oxaloacetate-decarboxylating) (EC 1.1.1.38, 1.1.1.39, 1.1.1.40, 4.1.1.3), encoded by Bphyt_3399 or Bphyt_3674 or MetaCyc_GJEX_5809_MONOMER or MetaCyc_GJEX_6935_MONOMER or MetaCyc_GJEX_3445_MONOMER or MetaCyc_GJEX_3736_MONOMER. KEGG R00216.
- H2O + acetyl-CoA(4-) + glyoxylate <-> H(+) + CoA + (S)-malate in the intracellular. acetyl-CoA:glyoxylate C-acetyltransferase (thioester-hydrolysing, carboxymethyl-forming) (EC 2.3.3.9, 4.1.3.2), encoded by Bphyt_1977 or Bphyt_2490 or Bphyt_6396 or MetaCyc_GJEX_1997_MONOMER or MetaCyc_GJEX_2510_MONOMER or MetaCyc_GJEX_6467_MONOMER. KEGG R00472.
- NAD(+) + (S)-malate <-> NADH(2-) + CO(2) + pyruvate in the intracellular. (S)-malate:NAD+ oxidoreductase (decarboxylating) (EC 1.1.1.38, 1.1.1.39, 1.1.1.40, 4.1.1.3), encoded by Bphyt_3399 or Bphyt_3674 or MetaCyc_GJEX_5809_MONOMER or MetaCyc_GJEX_6935_MONOMER. KEGG R00214.
- H(+) + oxaloacetate + phosphate <-> CO(2) + H2O + phosphoenolpyruvate in the intracellular. phosphate:oxaloacetate carboxy-lyase (adding phosphate;phosphoenolpyruvate-forming) (EC 4.1.1.31), encoded by Bphyt_1068 or Bphyt_0304. KEGG R00345.
- H2O + pyruvate + Ubiquinone <-> CO(2) + acetate + Ubiquinol in the intracellular. pyruvate:ubiquinone oxidoreductase (EC 1.2.5.1), encoded by Bphyt_2032 or Bphyt_3125 or Bphyt_6385. KEGG R03145.
- H2O + acetaldehyde + NAD(+) <-> 2 H(+) + NADH(2-) + acetate in the intracellular. Acetaldehyde:NAD+ oxidoreductase (EC 1.17.1.4, 1.2.1.18, 1.2.1.19, 1.2.1.21, 1.2.1.22, 1.2.1.24, 1.2.1.28, 1.2.1.3, 1.2.1.31, 1.2.1.32, 1.2.1.36, 1.2.1.39, 1.2.1.41, 1.2.1.46, 1.2.1.47, 1.2.1.48, 1.2.1.5, 1.2.1.69, 1.2.1.8, 1.5.1.12), encoded by Bphyt_0024 or Bphyt_1095 or Bphyt_3959 or Bphyt_5195 or Bphyt_5803 or Bphyt_6025 or Bphyt_6154 or Bphyt_6596 or MetaCyc_GJEX_4086_MONOMER or MetaCyc_GJEX_4245_MONOMER or MetaCyc_GJEX_4445_MONOMER or MetaCyc_GJEX_4732_MONOMER or MetaCyc_GJEX_4929_MONOMER or MetaCyc_GJEX_5246_MONOMER or MetaCyc_GJEX_5591_MONOMER or MetaCyc_GJEX_5808_MONOMER or MetaCyc_GJEX_5875_MONOMER or MetaCyc_GJEX_6097_MONOMER or MetaCyc_GJEX_6226_MONOMER or MetaCyc_GJEX_6671_MONOMER or MetaCyc_GJEX_7144_MONOMER or MetaCyc_GJEX_7270_MONOMER or MetaCyc_GJEX_24_MONOMER or MetaCyc_GJEX_80_MONOMER or MetaCyc_GJEX_1101_MONOMER or MetaCyc_GJEX_1255_MONOMER or MetaCyc_GJEX_1480_MONOMER or MetaCyc_GJEX_1530_MONOMER or MetaCyc_GJEX_2010_MONOMER or MetaCyc_GJEX_2223_MONOMER or MetaCyc_GJEX_2727_MONOMER or MetaCyc_GJEX_3826_MONOMER or MetaCyc_GJEX_4022_MONOMER. KEGG R00710.
- acetyl phosphate(2-) + ADP <-> acetate + ATP in the intracellular. ATP:acetate phosphotransferase (EC 2.7.2.1, 2.7.2.15), encoded by Bphyt_5272 or MetaCyc_GJEX_5345_MONOMER. KEGG R00315.
- H2O + acetyl-CoA(4-) <-> H(+) + CoA + acetate in the intracellular. Acetyl-CoA hydrolase (EC 3.1.2.1), encoded by Bphyt_4800 or Bphyt_5109 or MetaCyc_GJEX_4868_MONOMER. KEGG R00227.
- acetate + propionyl-CoA(4-) <-> acetyl-CoA(4-) + propionate in the intracellular. Acetyl-CoA:propanoate CoA-transferase (EC 2.8.3.1), encoded by Bphyt_1595. KEGG R00928.
- H2O + acetyl-CoA(4-) + 3-methyl-2-oxobutanoate <-> H(+) + CoA + (2S)-2-isopropylmalate(2-) in the intracellular. acetyl-CoA:3-methyl-2-oxobutanoate C-acetyltransferase (thioester-hydrolysing, carboxymethyl-forming) (EC 2.3.3.13, 4.1.3.12), encoded by Bphyt_1333 or Bphyt_2683 or MetaCyc_GJEX_1339_MONOMER or MetaCyc_GJEX_575_MONOMER or MetaCyc_GJEX_2711_MONOMER. KEGG R01213.
- H(+) + NADH(2-) + acetyl-CoA(4-) <-> CoA + acetaldehyde + NAD(+) in the intracellular. acetaldehyde:NAD+ oxidoreductase (CoA-acetylating) (EC 1.2.1.10), encoded by Bphyt_1467 or MetaCyc_GJEX_4086_MONOMER or MetaCyc_GJEX_4245_MONOMER or MetaCyc_GJEX_4445_MONOMER or MetaCyc_GJEX_4732_MONOMER or MetaCyc_GJEX_4929_MONOMER or MetaCyc_GJEX_5246_MONOMER or MetaCyc_GJEX_5591_MONOMER or MetaCyc_GJEX_5808_MONOMER or MetaCyc_GJEX_5875_MONOMER or MetaCyc_GJEX_6097_MONOMER or MetaCyc_GJEX_6226_MONOMER or MetaCyc_GJEX_6671_MONOMER or MetaCyc_GJEX_7144_MONOMER or MetaCyc_GJEX_7270_MONOMER or MetaCyc_GJEX_24_MONOMER or MetaCyc_GJEX_80_MONOMER or MetaCyc_GJEX_1101_MONOMER or MetaCyc_GJEX_1255_MONOMER or MetaCyc_GJEX_1480_MONOMER or MetaCyc_GJEX_1530_MONOMER or MetaCyc_GJEX_2010_MONOMER or MetaCyc_GJEX_2223_MONOMER or MetaCyc_GJEX_2727_MONOMER or MetaCyc_GJEX_3826_MONOMER or MetaCyc_GJEX_4022_MONOMER. KEGG R00228.
- H2O + NADP(+) + acetaldehyde <-> 2 H(+) + acetate + NADPH in the intracellular. Acetaldehyde:NADP+ oxidoreductase (EC 1.2.1.3, 1.2.1.4, 1.2.1.5), encoded by Bphyt_0024 or Bphyt_1095 or Bphyt_3959 or Bphyt_5195 or Bphyt_5803 or Bphyt_6025 or Bphyt_6154 or Bphyt_6596 or MetaCyc_GJEX_1480_MONOMER. KEGG R00711.
- H(+) + acetate + ATP <-> diphosphate(3-) + acetyl AMP in the intracellular. ATP:acetate adenylyltransferase (EC 6.2.1.1), encoded by Bphyt_1416 or Bphyt_2727 or Bphyt_5594 or Bphyt_5649 or Bphyt_6450. KEGG R00316.
- H(+) + AMP + acetyl-CoA(4-) <-> CoA + acetyl AMP in the intracellular. acetyl adenylate:CoA acetyltransferase (EC 6.2.1.1), encoded by Bphyt_1416 or Bphyt_2727 or Bphyt_5594 or Bphyt_5649 or Bphyt_6450. KEGG R00236.
- acetyl phosphate(2-) + phosphate <-> diphosphate(3-) + acetate in the intracellular. diphosphate:acetate phosphotransferase (EC 2.7.2.12), encoded by Bphyt_5272. KEGG R00320.
- H2O + acetyl phosphate(2-) <-> H(+) + acetate + phosphate in the intracellular. Acetyl phosphate phosphohydrolase (EC 3.6.1.7), encoded by Bphyt_7041. KEGG R00317.
- CoA + acetate + ATP <-> acetyl-CoA(4-) + ADP + phosphate in the intracellular. Acetate:CoA ligase (ADP-forming) (EC 6.2.1.13), encoded by Bphyt_1416 or Bphyt_2727 or Bphyt_5594 or Bphyt_5649 or Bphyt_6450 or MetaCyc_GJEX_1428_MONOMER. KEGG R00229.
- CoA + acetyl phosphate(2-) <-> acetyl-CoA(4-) + phosphate in the intracellular. acetyl-CoA:phosphate acetyltransferase (EC 2.3.1.8), encoded by Bphyt_4368 or Bphyt_5578 or MetaCyc_GJEX_4431_MONOMER. KEGG R00230.
- H(+) + malonyl-CoA(5-) + ADP + phosphate <-> acetyl-CoA(4-) + ATP + bicarbonate in the intracellular. Acetyl-CoA:carbon-dioxide ligase (ADP-forming) (EC 6.4.1.2), encoded by Bphyt_2508 or Bphyt_3426 or Bphyt_3427 or Bphyt_6839. KEGG R00742.
- pyruvate + ATP + bicarbonate <-> H(+) + oxaloacetate + ADP + phosphate in the intracellular. Pyruvate:carbon-dioxide ligase (ADP-forming) (EC 6.4.1.1), encoded by MetaCyc_GJEX_3473_MONOMER. KEGG R00344.
- pyruvate + (S)-malate <-> (S)-lactate + oxaloacetate in the intracellular. (S)-Lactate:oxaloacetate oxidoreductase (EC 1.1.99.7), encoded by Bphyt_6402. KEGG R01447.
- H2O + (S)-lactaldehyde + NAD(+) <-> 2 H(+) + NADH(2-) + (S)-lactate in the intracellular. (S)-lactaldehyde:NAD+ oxidoreductase (EC 1.2.1.-, 1.2.1.21, 1.2.1.22), encoded by Bphyt_1990. KEGG R01446.
- 2 H(+) + pyruvate + 2 ferrocytochrome c <-> (S)-lactate + 2 ferricytochrome c in the intracellular. (S)-Lactate:ferricytochrome-c 2-oxidoreductase (EC 1.1.2.3), encoded by Bphyt_6402. KEGG R00196.
- 2 H(+) + pyruvate + 2 ferrocytochrome c <-> 2 ferricytochrome c + (R)-lactate in the intracellular. (R)-Lactate:ferricytochrome-c 2-oxidoreductase (EC 1.1.2.4), encoded by Bphyt_0721. KEGG R00197.
- H(+) + NADH(2-) + pyruvate <-> (R)-lactate + NAD(+) in the intracellular. (R)-Lactate:NAD+ oxidoreductase (EC 1.1.1.28), encoded by Bphyt_0787 or Bphyt_2057 or MetaCyc_GJEX_2077_MONOMER. KEGG R00704.
- H(+) + (R)-lactate + glutathione <-> (R)-S-lactoylglutathionate(1-) + H2O in the intracellular. (R)-S-Lactoylglutathione hydrolase (EC 3.1.2.6), encoded by Bphyt_2871 or MetaCyc_GJEX_2903_MONOMER. KEGG R01736.
- methylglyoxal + glutathione <-> (R)-S-lactoylglutathionate(1-) in the intracellular. (R)-S-Lactoylglutathione methylglyoxal-lyase (isomerizing) (EC 4.4.1.5), encoded by Bphyt_0681 or Bphyt_2724 or MetaCyc_GJEX_7306_MONOMER or MetaCyc_GJEX_684_MONOMER. KEGG R02530.
- H2O + NAD(+) + (R)-lactaldehyde <-> 2 H(+) + NADH(2-) + (R)-lactate in the intracellular. (R)-Lactaldehyde:NAD+ 2-oxidoreductase (EC 1.2.1.21, 1.2.1.23), no gene assigned. KEGG R01735.
- H(+) + NADH(2-) + Enzyme N6-(lipoyl)lysine <-> dihydrolipoylprotein + NAD(+) in the intracellular. enzyme N6-(dihydrolipoyl)lysine:NAD+ oxidoreductase (EC 1.8.1.4), encoded by Bphyt_1642 or Bphyt_2589 or Bphyt_1640 or Bphyt_1641 or Bphyt_2120 or Bphyt_2590 or Bphyt_2591 or Bphyt_3972 or Bphyt_5918 or Bphyt_5919 or Bphyt_5920. KEGG R07618.
- H2O + methylglyoxal + NAD(+) <-> 2 H(+) + NADH(2-) + pyruvate in the intracellular. pyruvaldehyde:NAD+ oxidoreductase (EC 1.2.1.22, 1.2.1.23, 1.2.1.8), encoded by Bphyt_1990. KEGG R00203.
- H(+) + NADH(2-) + methylglyoxal <-> NAD(+) + (R)-lactaldehyde in the intracellular. (R)-Lactaldehyde:NAD+ oxidoreductase (EC 1.1.1.21, 1.1.1.78, 1.1.1.79), encoded by Bphyt_0441 or Bphyt_6094. KEGG R02527.
- H(+) + NADH(2-) + pyruvate <-> (S)-lactate + NAD(+) in the intracellular. (S)-Lactate:NAD+ oxidoreductase (EC 1.1.1.27), encoded by Bphyt_6402 or MetaCyc_GJEX_5809_MONOMER. KEGG R00703.
- pyruvate + ATP <-> H(+) + ADP + phosphoenolpyruvate in the intracellular. ATP:pyruvate 2-O-phosphotransferase (EC 2.7.1.40), encoded by Bphyt_3276 or Bphyt_2544 or Bphyt_2438 or MetaCyc_GJEX_3321_MONOMER. KEGG R00200.
- H2O + pyruvate + ATP <-> 2 H(+) + AMP + phosphoenolpyruvate + phosphate in the intracellular. ATP:pyruvate,water phosphotransferase (EC 2.7.9.2), encoded by Bphyt_2438 or Bphyt_3276 or MetaCyc_GJEX_2458_MONOMER. KEGG R00199.
- pyruvate + ribonucleoside triphosphate <-> ribonucleoside diphosphate + phosphoenolpyruvate in the intracellular. NTP:pyruvate O2-phosphotransferase (EC 2.7.1.40), encoded by Bphyt_3276 or Bphyt_2438. KEGG R02320.
- CO(2) + ADP + phosphoenolpyruvate <-> ATP + oxaloacetate in the intracellular. ATP:oxaloacetate carboxy-lyase (transphosphorylating;phosphoenolpyruvate-forming) (EC 4.1.1.49), encoded by Bphyt_0304 or Bphyt_1068. KEGG R00341.
- H(+) + oxaloacetate + NADPH <-> NADP(+) + (S)-malate in the intracellular. (S)-malate:NADP+ oxidoreductase (EC 1.1.1.299, 1.1.1.82), encoded by Bphyt_6858 or MetaCyc_GJEX_5809_MONOMER or MetaCyc_GJEX_6935_MONOMER. KEGG R00343.
- CoA + pyruvate <-> acetyl-CoA(4-) + formate in the intracellular. Acetyl-CoA:formate C-acetyltransferase (EC 1.97.1.4, 2.3.1.54), encoded by Bphyt_1642 or Bphyt_2589 or Bphyt_2590 or Bphyt_2591 or Bphyt_3972 or Bphyt_5918 or Bphyt_5919 or Bphyt_5920. KEGG R00212.
- H(+) + CO(2) + reduced ferredoxin + acetyl-CoA(4-) <-> CoA + oxidized ferredoxin + pyruvate in the intracellular. pyruvate:ferredoxin 2-oxidoreductase (CoA-acetylating) (EC 1.2.7.-, 1.2.7.1), encoded by Bphyt_1642 or Bphyt_2589 or Bphyt_2590 or Bphyt_2591 or Bphyt_3972 or Bphyt_5918 or Bphyt_5919 or Bphyt_5920. KEGG R01196.
- succinate(2-) + Ubiquinone <-> Ubiquinol + fumarate(2-) in the intracellular. Succinate:ubiquinone oxidoreductase (EC 1.3.5.1), encoded by Bphyt_6853 or Bphyt_6854 or Bphyt_6855 or Bphyt_6856. KEGG R02164.